Reactions with no subsystem in Erwinia gerundensis
Subsystem of EMBL GEMs Erwinia gerundensis, a genome-scale metabolic model of Erwinia gerundensis. It holds 12 reactions and 14 genes.

reaction | equation | compartment | EC | gene rule | PMID
FLDR: Flavodoxin reductase (NADPH) | H+ + NADPH + Flavodoxin (oxidized) - obsolete → NADP+ + Flavodoxin (reduced) - obsolete | cytosol | 1.19.1.1, 1.19.1. | (WP_067426715.1 and fldA [WP_067428700_1]) or (WP_067426715.1 and fldB [WP_067435506_1]) or (WP_067433431.1 and J9874_RS00380 [WP_067434721_1]) or (fklB [WP_067433943_1] and J9874_RS00380 [WP_067434721_1]) | -
GRXR: Glutaredoxin reductase | Glutaredoxin (oxidized) + 2 Reduced glutathione → Glutaredoxin (reduced) + Oxidized glutathione | cytosol | 1.8.4.2 | grxC [WP_067426673_1] or WP_067429093.1 or grxB [WP_067429558_1] or J9874_RS08450 [WP_067430329_1] | -
SCYSSL_1: SCYSSL | 2 Reduced glutathione + S-Sulfo-L-cysteine ⇌ L-Cysteine + Oxidized glutathione + H+ + Sulfite | cytosol | - | - | -
Growth: Biomass reaction | 0.000215957 10-Formyltetrahydrofolate + 0.497466 L-Alanine + 0.000215957 S-Adenosyl-L-methionine + 0.286451 L-Arginine + 0.233442 L-Asparagine + 0.233442 L-Aspartate + 52.4155 ATP + 0.00504062 Calcium + 0.00504062 Chloride + 0.000557809 CoA + 9.68419e-05 Co2+ + 0.129292 CTP + 0.000686609 Cu2+ + 0.0886878 L-Cysteine + 0.0253397 DATP + 0.0261638 DCTP + 0.0261638 DGTP + 0.0253397 DTTP + 0.000215957 FAD + 0.00650293 Fe2+ + 0.00756142 Fe3+ + 0.254849 L-Glutamine + 0.254849 L-Glutamate + 0.59329 Glycine + 0.208303 GTP + 47.0666 H2O + 0.0917461 L-Histidine + 0.281354 L-Isoleucine + 0.189029 Potassium + 0.436303 L-Leucine + 0.332324 L-Lysine + 0.148832 L-Methionine + 0.00840103 Magnesium + 0.000215957 5,10-Methylenetetrahydrofolate + 0.000669178 Mn2+ + 9.68419e-05 Menaquinol 8 + 0.00177318 NAD+ + 0.000432883 NADP+ + 0.179414 L-Phenylalanine + 0.214074 L-Proline + 0.000215957 Pyridoxal 5'-phosphate + 0.000215957 Riboflavin + 0.208977 L-Serine + 0.004201 Sulfate + 0.000215957 5,6,7,8-Tetrahydrofolate + 0.000215957 Thiamine diphosphate + 0.245675 L-Threonine + 0.0550478 L-Tryptophan + 0.133541 L-Tyrosine + 0.0968419 Undecaprenyl-diphospho-N-acetylmuramoyl-(N-acetylglucosamine)-L-ala-D-glu-meso-2,6-diaminopimeloyl-D-ala-D-ala + 0.139553 UTP + 0.409798 L-Valine + 0.000330231 Zinc → 52.2462 ADP + 52.2462 H+ + 52.242 Phosphate + 0.749462 Diphosphate | cytosol | - | - | -
KARA1i: Acetohydroxy acid isomeroreductase | (S)-2-Acetolactate + H+ + NADPH → (R)-2,3-Dihydroxy-3-methylbutanoate + NADP+ | cytosol | 1.1.1.86 | ilvC [WP_067426804_1] | -
KAT2: 3-ketoacyl-CoA thiolase | 3-Oxohexanoyl-CoA + CoA → Acetyl-CoA + Butanoyl-CoA | cytosol | 2.3.1.9 | WP_067432573.1 or WP_067434503.1 | -
KAT3: 3-ketoacyl-CoA thiolase | 3-Oxooctanoyl-CoA + CoA → Acetyl-CoA + Hexanoyl-CoA (n-C6:0CoA) | cytosol | 2.3.1.9 | WP_067432573.1 or WP_067434503.1 | -
KAT4: 3-ketoacyl-CoA thiolase | 3-Oxodecanoyl-CoA + CoA → Acetyl-CoA + Octanoyl-CoA (n-C8:0CoA) | cytosol | 2.3.1.9 | WP_067432573.1 or WP_067434503.1 | -
KAT5: 3-ketoacyl-CoA thiolase | 3-Oxododecanoyl-CoA + CoA → Acetyl-CoA + Decanoyl-CoA (n-C10:0CoA) | cytosol | 2.3.1.9 | WP_067432573.1 or WP_067434503.1 | -
KAT6: 3-ketoacyl-CoA thiolase | 3-Oxotetradecanoyl-CoA + CoA → Acetyl-CoA + Dodecanoyl-CoA (n-C12:0CoA) | cytosol | 2.3.1.9 | WP_067432573.1 or WP_067434503.1 | -
KAT7: 3-ketoacyl-CoA thiolase | 3-Oxohexadecanoyl-CoA + CoA → Acetyl-CoA + Tetradecanoyl-CoA (n-C14:0CoA) | cytosol | 2.3.1.9 | WP_067432573.1 or WP_067434503.1 | -
XYLI2i: Xylose isomerase | D-Fructose → D-Glucose | cytosol | 5.3.1.5 | WP_067434849.1 | -

Genes: WP_067426715.1, fldA, fldB, WP_067433431.1, J9874_RS00380, fklB, grxC, WP_067429093.1, grxB, J9874_RS08450, ilvC, WP_067432573.1, WP_067434503.1, WP_067434849.1